Organism: Rattus norvegicus

Receptors in cell-cell communication lists:
1. Fzd4 (Frizzled-4): listed by ConnectomeDB2025; inferred from the human pair; PMID 28733458
2. Fzd5 (Frizzled-5): listed by ConnectomeDB2025; inferred from the human pair; PMID 28733458
3. Lrp6: listed by ConnectomeDB2025; inferred from the human pair; PMID 12900447, 33545636

Ligand: Wnt8b